Target: A6JPB2
Organism: Rattus norvegicus (translated from human by orthology)
Evidence: text mining, prediction, high-throughput screens or automatic expansion of pathway diagrams; not curated as such by hand
Identifier: A6JPB2

Text-mined or predicted regulation:
- Irf1 induces transcription of A6JPB2 [ExTRI, GEREDB; PMID 17030574, 9024990]
- Egr3 (Early growth response protein 3) induces transcription of A6JPB2 [ExTRI; PMID 23935197]
- Rara induces transcription of A6JPB2 [GEREDB; PMID 16085646]
- Tfap2a induces transcription of A6JPB2 [ExTRI, RegNetwork, TRED, DoRothEA confidence D; PMID 22182699]
- Transcription factors without a cited paper, each regulates transcription of A6JPB2: A0A0G2K331, A6HIJ2, A6KIC0, Batf, Cdx2, Erg, Etv6, Lyl1, Mef2c, Nfatc1, Nr1h2, Nr4a1, Rela, Runx3, Tgif2 [ReMap, DoRothEA confidence D]; A0A8I5ZMQ8, Ets1, Fos, Foxa1, Gata2, Gata3, Hnf4a, Prdm14, Tal1, Tfap2c, Tp53, Zfp263 [PAZAR, DoRothEA confidence D]; Creb1 [RegNetwork, TRED, DoRothEA confidence D]; Myc [ARACNe-GTEx, RegNetwork, TRED, DoRothEA confidence D]; Rbpj, Runx1, Spi1 [ARACNe-GTEx, ReMap, DoRothEA confidence C]